MapMan bin: Cell wall organisation > hemicellulose > arabinogalactan > modification
Species: Miscanthus sinensis
Database: MapMan bin assignment (PLAZA 5.0)
Identifier: 21.2.5.2
Parent bin: Cell wall organisation > hemicellulose > arabinogalactan
Child terms with annotated genes: Cell wall organisation > hemicellulose > arabinogalactan > modification > beta-1,3-galactosidase (GH43) (6)

Cell wall organisation > hemicellulose > arabinogalactan > modification > beta-1,3-galactosidase (GH43) (6):
- Misin01G447700
- Misin12G169700
- Misin02G443000
- Misin11G163700
- Misin05G351100
- Misin06G345500
